Clusters of the STRING functional association network
Organism: Cyanidioschyzon merolae strain 10D

Chaperonin-mediated protein folding: CYME_CML237C, CYME_CMT207C, CYME_CMT322C, CYME_CMT558C, CYME_CMB044C, CYME_CME197C, CYME_CMG005C, CYME_CMK106C, CYME_CMF141C, CYME_CMB083C, CYME_CMD037C, CYME_CMS270C, CYME_CML276C, CYME_CMM163C, CYME_CMT318C
Chaperonin TCP-1, conserved site: CYME_CMT207C, CYME_CMT322C, CYME_CMT558C, CYME_CMS270C, CYME_CML276C, CYME_CMT318C
Prefoldin complex: CYME_CML237C, CYME_CMK106C, CYME_CMF141C, CYME_CMD037C, CYME_CMM163C
Clp protease, and Clp ATPase, C-terminal: CYME_CMC125C, CYME_CMS440C, CYME_CMQ045C, CYME_CMT045C, CYME_CMJ141C, CYME_CML155C, CYME_CMT122C, CYME_CMN237C, CYME_CMJ169C, CYME_CMM121C
ClpP, Ser active site, and Clp ATPase, C-terminal: CYME_CMC125C, CYME_CMQ045C, CYME_CMT045C, CYME_CMN237C, CYME_CMM121C
Mixed, incl. Superoxide dismutase activity, and DNA primase activity: CYME_CMI267C, CYME_CMM228C, CYME_CMT202C, CYME_CMM072C, CYME_CMQ286C, CYME_CMS475C, CYME_CMN023C, CYME_CMQ465C, CYME_CMR158C, CYME_CMT028C, CYME_CMT373C
Superoxide dismutase activity, and Endoribonuclease YbeY: CYME_CMT202C, CYME_CMN023C, CYME_CMQ465C, CYME_CMR158C, CYME_CMT028C
Mixed, incl. DNA primase activity, and Regulation of DNA-templated transcription, initiation: CYME_CMI267C, CYME_CMM072C, CYME_CMQ286C, CYME_CMS475C, CYME_CMT373C
Mitochondrion organization, and Peptidase M41: CYME_CMA132C, CYME_CMF159C, CYME_CMH236C, CYME_CMJ253C, CYME_CMO111C, CYME_CMO337C, CYME_CMP334C, CYME_CMS132C, CYME_CMT639C, CYME_CMT595C, CYME_CMA107C, CYME_CMJ078C, CYME_CMN291C, CYME_CMO311C, CYME_CMB148C, CYME_CME055C, CYME_CMF062C, CYME_CMK200C, CYME_CMN179C, CYME_CMO061C, CYME_CMO341C, CYME_CMP210C, CYME_CMD017C, CYME_CMI157C, CYME_CMI216C, CYME_CMK220C, CYME_CMD067C, CYME_CMG033C, CYME_CMG040C, CYME_CMS209C, CYME_CMJ294C, CYME_CMT227C, CYME_CMQ295C, CYME_CMR213C, CYME_CMS394C, CYME_CMS471C, CYME_CMT484C, ftsH
Protein targeting to mitochondrion, and Tim10-like: CYME_CMJ253C, CYME_CMO111C, CYME_CMO337C, CYME_CMP334C, CYME_CMT639C, CYME_CMN291C, CYME_CMO311C, CYME_CMB148C, CYME_CMF062C, CYME_CMK200C, CYME_CMN179C, CYME_CMO061C, CYME_CMI216C, CYME_CMG033C, CYME_CMG040C, CYME_CMS209C, CYME_CMJ294C, CYME_CMR213C, CYME_CMS471C, CYME_CMT484C
Protein import into mitochondrial matrix, and Tim10-like: CYME_CMJ253C, CYME_CMP334C, CYME_CMT639C, CYME_CMO311C, CYME_CMB148C, CYME_CMK200C, CYME_CMN179C, CYME_CMI216C, CYME_CMG033C, CYME_CMS209C, CYME_CMR213C, CYME_CMS471C
Protein import into mitochondrial matrix: CYME_CMJ253C, CYME_CMP334C, CYME_CMT639C, CYME_CMO311C, CYME_CMK200C, CYME_CMN179C
Tim10-like: CYME_CMB148C, CYME_CMI216C, CYME_CMG033C, CYME_CMS209C, CYME_CMR213C
Eukaryotic porin, and RAC2 GTPase cycle: CYME_CMO111C, CYME_CMO337C, CYME_CMN291C, CYME_CMF062C, CYME_CMO061C
Mitochondrial calcium ion transport, and Metalloprotease: CYME_CMA132C, CYME_CMF159C, CYME_CMH236C, CYME_CMS132C, CYME_CMA107C, CYME_CMJ078C, CYME_CME055C, CYME_CMO341C, CYME_CMP210C, CYME_CMI157C, CYME_CMK220C, CYME_CMD067C, CYME_CMT227C, CYME_CMQ295C, ftsH
Mitochondrial calcium ion transport: CYME_CMF159C, CYME_CMJ078C, CYME_CMO341C, CYME_CMP210C, CYME_CMI157C, CYME_CMK220C, CYME_CMD067C, CYME_CMT227C, CYME_CMQ295C, ftsH
Band 7 domain, and Peptidase M41: CYME_CMF159C, CYME_CMJ078C, CYME_CMK220C, CYME_CMD067C, ftsH
Heat shock factor, and FKBP-type peptidyl-prolyl cis-trans isomerase: CYME_CMH114C, CYME_CML277C, CYME_CMO187C, CYME_CMP143C, CYME_CMH207C, CYME_CMT597C, CYME_CMT472C
Endoribonuclease activity, producing 5-phosphomonoesters, and Peptidase S26: CYME_CMB077C, CYME_CMB139C, CYME_CML127C, CYME_CMT626C, CYME_CMP140C, CYME_CMP164C, CYME_CMR333C, CYME_CMS219C, CYME_CMT315C, CYME_CMT511C, CYME_CMT581C, CYME_CMR326C, CYME_CMS130C, CYME_CMK205C, CYME_CML128C, CYME_CMK297C, CYME_CMT115C, CYME_CMO086C, CYME_CMO192C, CYME_CMR286C
Peptidase S26, and Endoribonuclease activity, producing 5-phosphomonoesters: CYME_CMB077C, CYME_CMB139C, CYME_CML127C, CYME_CMT626C, CYME_CMP164C, CYME_CMR333C, CYME_CMS219C, CYME_CMT581C, CYME_CMR326C, CYME_CMS130C, CYME_CMK205C, CYME_CMK297C, CYME_CMT115C, CYME_CMO086C
Peptidase S24-like, and Ribonuclease HII: CYME_CMB077C, CYME_CMT626C, CYME_CMR333C, CYME_CMR326C, CYME_CMS130C, CYME_CMO086C
Mixed, incl. Ribonuclease III domain, and Staphylococcal nuclease homologues: CYME_CML127C, CYME_CMP164C, CYME_CMS219C, CYME_CMT581C, CYME_CMK205C, CYME_CMT115C
tRNA 3-end processing, and Exonuclease domain in DNA-polymerase alpha and epsilon chain, ribonuclease T and other exonucleases: CYME_CMP140C, CYME_CMT315C, CYME_CMT511C, CYME_CML128C, CYME_CMO192C
Rescue of stalled ribosome, and RQC complex: CYME_CMB098C, CYME_CMM042C, CYME_CMT374C, CYME_CMK242C, CYME_CMS402C
Respiratory electron transport, and NAD(P)-binding domain: CYME_CMC062C, CYME_CMC099C, CYME_CMI118C, CYME_CMI262C, CYME_CMK031C, CYME_CMK260C, CYME_CML035C, CYME_CML098C, CYME_CMM104C, CYME_CMP152C, CYME_CMQ116C, CYME_CMQ165C, CYME_CMR289C, CYME_CMT520C, CYME_CMA090C, CYME_CMC091C, CYME_CMH105C, CYME_CMM030C, CYME_CMO083C, CYME_CMD048C, CYME_CMD068C, CYME_CMR188C, CYME_CMI281C, CYME_CMN320C, CYME_CMC126C, CYME_CME130C, CYME_CMR220C, CYME_CMR404C, CYME_CMG215C, CYME_CMI130C, CYME_CMI200C, CYME_CMJ085C, CYME_CMT281C, CYME_CMJ211C, CYME_CMT592C, CYME_CMM034C, CYME_CMM178C, CYME_CMO066C, CYME_CMQ089C, CYME_CMQ200C, CYME_CMR083C, CYME_CMI095C, CYME_CMJ185C, CYME_CMK251C, CYME_CMM259C, CYME_CMM267C, CYME_CMM310C, CYME_CMN203C, CYME_CMO080C, CYME_CMR178C, CYME_CMS223C, CYME_CMS372C, CYME_CMT198C, petA, petN, petG, accB, acpP, petD, petB
Mixed, incl. Respiratory chain complex, and NAD(P)-binding domain: CYME_CMC062C, CYME_CMC099C, CYME_CMI118C, CYME_CMI262C, CYME_CMK031C, CYME_CMK260C, CYME_CML035C, CYME_CML098C, CYME_CMM104C, CYME_CMP152C, CYME_CMQ165C, CYME_CMR289C, CYME_CMT520C, CYME_CMA090C, CYME_CMC091C, CYME_CMH105C, CYME_CMM030C, CYME_CMO083C, CYME_CMD068C, CYME_CMR188C, CYME_CMI281C, CYME_CMN320C, CYME_CMC126C, CYME_CME130C, CYME_CMR404C, CYME_CMG215C, CYME_CMI130C, CYME_CMI200C, CYME_CMT281C, CYME_CMJ211C, CYME_CMT592C, CYME_CMM034C, CYME_CMO066C, CYME_CMQ089C, CYME_CMQ200C, CYME_CMR083C, CYME_CMI095C, CYME_CMJ185C, CYME_CMK251C, CYME_CMM267C, CYME_CMM310C, CYME_CMO080C, CYME_CMS223C, CYME_CMS372C, CYME_CMT198C, petA, petN, petG, accB, acpP, petD, petB
Respiratory chain complex, and Peptidase M16, C-terminal: CYME_CMC062C, CYME_CMC099C, CYME_CMI118C, CYME_CMI262C, CYME_CMK031C, CYME_CMK260C, CYME_CML035C, CYME_CML098C, CYME_CMM104C, CYME_CMP152C, CYME_CMR289C, CYME_CMA090C, CYME_CMC091C, CYME_CMM030C, CYME_CMO083C, CYME_CMD068C, CYME_CMR188C, CYME_CMN320C, CYME_CMC126C, CYME_CME130C, CYME_CMR404C, CYME_CMG215C, CYME_CMI130C, CYME_CMI200C, CYME_CMT281C, CYME_CMJ211C, CYME_CMT592C, CYME_CMM034C, CYME_CMQ089C, CYME_CMQ200C, CYME_CMR083C, CYME_CMI095C, CYME_CMJ185C, CYME_CMK251C, CYME_CMM267C, CYME_CMO080C, CYME_CMS223C, CYME_CMS372C, CYME_CMT198C, accB, acpP
Respiratory chain complex, and Peptidase M16, C-terminal: CYME_CMC099C, CYME_CMI118C, CYME_CMI262C, CYME_CMK031C, CYME_CMK260C, CYME_CML098C, CYME_CMM104C, CYME_CMP152C, CYME_CMR289C, CYME_CMA090C, CYME_CMC091C, CYME_CMM030C, CYME_CMO083C, CYME_CMD068C, CYME_CMR188C, CYME_CMN320C, CYME_CMC126C, CYME_CMR404C, CYME_CMG215C, CYME_CMI130C, CYME_CMI200C, CYME_CMJ211C, CYME_CMT592C, CYME_CMM034C, CYME_CMQ089C, CYME_CMQ200C, CYME_CMR083C, CYME_CMI095C, CYME_CMJ185C, CYME_CMK251C, CYME_CMM267C, CYME_CMO080C, CYME_CMS223C, CYME_CMS372C, CYME_CMT198C, accB
Respiratory chain complex, and NADH dehydrogenase (quinone) activity: CYME_CMC099C, CYME_CMI118C, CYME_CMI262C, CYME_CMK031C, CYME_CML098C, CYME_CMP152C, CYME_CMR289C, CYME_CMA090C, CYME_CMC091C, CYME_CMM030C, CYME_CMO083C, CYME_CMD068C, CYME_CMR188C, CYME_CMN320C, CYME_CMC126C, CYME_CMR404C, CYME_CMG215C, CYME_CMI130C, CYME_CMI200C, CYME_CMJ211C, CYME_CMT592C, CYME_CMM034C, CYME_CMQ200C, CYME_CMR083C, CYME_CMI095C, CYME_CMJ185C, CYME_CMM267C, CYME_CMO080C, CYME_CMS223C, CYME_CMS372C, CYME_CMT198C
Complex I biogenesis, and Cytochrome complex: CYME_CMC099C, CYME_CMI118C, CYME_CMI262C, CYME_CMK031C, CYME_CML098C, CYME_CMP152C, CYME_CMR289C, CYME_CMA090C, CYME_CMC091C, CYME_CMM030C, CYME_CMR188C, CYME_CMN320C, CYME_CMR404C, CYME_CMG215C, CYME_CMI200C, CYME_CMJ211C, CYME_CMT592C, CYME_CMM034C, CYME_CMQ200C, CYME_CMR083C, CYME_CMI095C, CYME_CMJ185C, CYME_CMM267C, CYME_CMO080C, CYME_CMS223C, CYME_CMT198C
Complex I biogenesis: CYME_CMC099C, CYME_CMI118C, CYME_CMI262C, CYME_CMR289C, CYME_CMA090C, CYME_CMM030C, CYME_CMR188C, CYME_CMN320C, CYME_CMI200C, CYME_CMJ211C, CYME_CMT592C, CYME_CMM034C, CYME_CMQ200C, CYME_CMR083C, CYME_CMI095C, CYME_CMJ185C, CYME_CMM267C, CYME_CMO080C, CYME_CMS223C, CYME_CMT198C
Complex I biogenesis: CYME_CMC099C, CYME_CMI118C, CYME_CMI262C, CYME_CMA090C, CYME_CMM030C, CYME_CMR188C, CYME_CMN320C, CYME_CMI200C, CYME_CMJ211C, CYME_CMQ200C, CYME_CMR083C, CYME_CMO080C, CYME_CMS223C, CYME_CMT198C
Complex I biogenesis: CYME_CMI118C, CYME_CMA090C, CYME_CMJ211C, CYME_CMQ200C, CYME_CMT198C
NADH dehydrogenase (quinone) activity: CYME_CMR188C, CYME_CMN320C, CYME_CMR083C, CYME_CMO080C, CYME_CMS223C
Cytochrome complex: CYME_CMK031C, CYME_CML098C, CYME_CMP152C, CYME_CMR404C, CYME_CMG215C
Rieske [2Fe-2S] domain, and Electron transporter, transferring electrons within cytochrome b6/f complex of photosystem II activity: CYME_CMQ165C, CYME_CMO066C, petA, petD, petB
Proton-transporting two-sector ATPase complex: CYME_CMS342C, CYME_CMQ087C, CYME_CMP123C, CYME_CME198C, CYME_CMQ386C, CYME_CMT119C, CYME_CMC151C, CYME_CMK178C, CYME_CMO274C, CYME_CMD007C, CYME_CMD095C, CYME_CMG004C, CYME_CMS332C, CYME_CMH197C, CYME_CMN127C, CYME_CME142C, CYME_CML029C, CYME_CMM026C, CYME_CMN223C, CYME_CMO204C, CYME_CMQ010C, CYME_CMT434C, CYME_CMQ237C, CYME_CMQ247C, CYME_CMQ323C, CYME_CMR255C, atpA, atpD, atpG, atpH, atpI, ycf52, atpB, atpE
ATP biosynthetic process, and Pyrophosphate hydrolysis: CYME_CMQ087C, CYME_CME198C, CYME_CMT119C, CYME_CMK178C, CYME_CMG004C, CYME_CMH197C, CYME_CMN127C, CYME_CME142C, CYME_CML029C, CYME_CMM026C, CYME_CMN223C, CYME_CMO204C, CYME_CMT434C, CYME_CMQ247C, CYME_CMR255C, atpA, atpD, atpG, atpH, atpI, atpB, atpE
ATP biosynthetic process: CYME_CMQ087C, CYME_CME198C, CYME_CMK178C, CYME_CMH197C, CYME_CMN127C, CYME_CML029C, CYME_CMN223C, CYME_CMT434C, atpA, atpD, atpH, atpI, atpB, atpE
CF(1), and ATP synthase: CYME_CMQ087C, atpA, atpI, atpB, atpE
